A KEGG organism pathway
Organism: Prevotella denticola (Prokaryotes > Bacteria > Bacteroidota > Prevotella)
The steps and any description are KEGG's general ones. This genome's genes are matched to them by orthology.

[Genes]
mutS (HMPREF9137_0490): DNA mismatch repair protein MutS [K03555]
HMPREF9137_1207: MutS2 family protein [K07456]
mutL (HMPREF9137_0252): DNA mismatch repair domain protein [K03572]
HMPREF9137_0059: UvrD/REP helicase [K03657; EC 5.6.2.4]
HMPREF9137_2481: UvrD/REP helicase [K03657; EC 5.6.2.4]
xseA (HMPREF9137_1666): exodeoxyribonuclease VII, large subunit [K03601; EC 3.1.11.6]
HMPREF9137_1665: putative exodeoxyribonuclease VII, small subunit [K03602; EC 3.1.11.6]
recJ (HMPREF9137_1437): single-stranded-DNA-specific exonuclease RecJ [K07462; EC 3.1.-.-]
HMPREF9137_1416: single-strand binding family protein [K03111]
HMPREF9137_2125: DNA polymerase III, alpha subunit [K02337; EC 2.7.7.7]
dnaN (HMPREF9137_1271): DNA polymerase III, beta subunit [K02338; EC 2.7.7.7]
dnaX (HMPREF9137_1559): DNA polymerase III, subunit gamma and tau [K02343; EC 2.7.7.7]
holA (HMPREF9137_1543): DNA polymerase III, delta subunit [K02340; EC 2.7.7.7]
HMPREF9137_2224: hypothetical protein [K02341; EC 2.7.7.7]
HMPREF9137_1270: exonuclease [K02342; EC 2.7.7.7]
HMPREF9137_1673: exonuclease [K02342; EC 2.7.7.7]
ligA (HMPREF9137_1136): NAD-dependent DNA ligase OB-fold domain protein [K01972; EC 6.5.1.2]
dam (HMPREF9137_0950): DNA adenine methylase [K06223; EC 2.1.1.72]

The pathway described above: Mismatch repair - Prevotella denticola
KEGG pathway pdn03430
Class: Genetic Information Processing > Replication and repair
